# Escherichia albertii BIA_7

Carbohydrate-active enzymes of this genome, by CAZy family (locus or protein name [GenBank protein]).
Taxonomy ID: 208962
Lineage: cellular organisms; Bacteria; Pseudomonadati; Pseudomonadota; Gammaproteobacteria; Enterobacterales; Enterobacteriaceae; Escherichia
Glycoside Hydrolases (GH) in 48 proteins; GlycosylTransferases (GT) in 39 proteins; Carbohydrate Esterases (CE) in 4 proteins; Carbohydrate-Binding Modules (CBM) in 7 proteins

GH1 (2): PS049_18375 [WDB28293.1]; PS049_10235 (BglA) [WDB31248.1]
GH2 (2): PS049_00140 [WDB29439.1]; PS049_08955 (EbgA) [WDB31012.1]
GH3 (2): PS049_20400 (NagZ) [WDB28652.1]; PS049_14110 (BglX) [WDB27527.1]
GH4 (3): PS049_17530 (CelF) [WDB28137.1]; PS049_22920 [WDB29111.1]; PS049_05795 [WDB30426.1]
GH8 (1): PS049_06690 (BcsZ) [WDB31621.1]
GH13 (2): PS049_15885 (AmyA) [WDB27839.1]; PS049_02760 (TreC) [WDB29900.1]
GH19 (1): PS049_12445 [WDB27216.1]
GH23 (4): PS049_20080 (EmtA) [WDB28593.1]; PS049_11945 (MltF) [WDB31551.1]; PS049_09905 (MltC) [WDB31641.1]; PS049_02110 (SltY) [WDB29791.1]
GH23+CBM50+CBM50 (1): PS049_00965 (MltD) [WDB29585.1]
GH24 (7): PS049_21965 [WDB28938.1]; PS049_14590 (RrrD) [WDB27614.1]; PS049_21140 [WDB28788.1]; PS049_16630 [WDB27970.1]; PS049_15365 [WDB27743.1]; PS049_19495 [WDB28492.1]; PS049_00465 (RrrD) [WDB29501.1]
GH25 (1): PS049_14270 [WDB27558.1]
GH31 (1): PS049_04830 (YihQ) [WDB30266.1]
GH32 (1): PS049_26065 [WDB31948.1]
GH37 (1): PS049_06745 [WDB30598.1]
GH63 (1): PS049_08935 (YgjK) [WDB31008.1]
GH73 (1): PS049_20525 (FlgJ) [WDB28677.1]
GH77 (1): PS049_07375 (MalQ) [WDB30718.1]
GH102 (1): PS049_10740 (MltA) [WDB31339.1]
GH103 (1): PS049_11315 (MltB) [WDB31449.1]
GH104 (1): PS049_22650 [WDB29060.1]
GH186 (2): PS049_20670 (MdoG) [WDB31728.1]; PS049_18760 (OpgD) [WDB28362.1]
GHnc (8): PS049_25430 [WDB31841.1]; PS049_06485 [WDB30553.1]; PS049_11545 [WDB31489.1]; PS049_10540 [WDB31305.1]; PS049_03530 (EtgA) [WDB31584.1]; PS049_26555 [WDB32059.1]; PS049_26480 [WDB32044.1]; PS049_20450 (YceG) [WDB28662.1]
GT2 (5): PS049_20665 (MdoH) [WDB28703.1]; PS049_13515 (ArnC) [WDB27414.1]; PS049_14850 [WDB27661.1]; PS049_06680 (BcsA) [WDB30586.1]; PS049_06265 (WaaH) [WDB30511.1]
GT4 (6): PS049_14860 [WDB27663.1]; PS049_14865 [WDB27664.1]; PS049_06225 [WDB30504.1]; PS049_06200 (WaaB) [WDB30499.1]; PS049_25680 [WDB31989.1]; PS049_06185 (RfaG) [WDB30496.1]
GT5 (1): PS049_07280 (GlgA) [WDB30699.1]
GT8 (2): PS049_06205 (WaaO) [WDB30500.1]; PS049_06210 (RfaJ) [WDB30501.1]
GT9 (4): PS049_19665 [WDB28520.1]; PS049_06240 (RfaF) [WDB30507.1]; PS049_06180 (RfaQ) [WDB30495.1]; PS049_06235 (RfaC) [WDB30506.1]
GT19 (1): PS049_01110 (LpxB) [WDB29606.1]
GT20 (1): PS049_16345 (OtsA) [WDB27924.1]
GT26 (1): PS049_05260 (RffM) [WDB30335.1]
GT28 (1): PS049_01595 (MurG) [WDB29695.1]
GT30 (1): PS049_06175 (WaaA) [WDB30494.1]
GT35 (2): PS049_07285 (GlgP) [WDB30700.1]; PS049_07370 (MalP) [WDB30717.1]
GT44 (2): PS049_09880 [WDB31182.1]; PS049_24900 [WDB31897.1]
GT51 (4): PS049_01290 (MrcB) [WDB29640.1]; PS049_12115 (PbpC) [WDB27152.1]; PS049_07475 (MrcA) [WDB30738.1]; PS049_08330 (MtgA) [WDB30895.1]
GT56 (1): PS049_05270 (RffT) [WDB30337.1]
GT73 (1): PS049_06220 (WaaZ) [WDB30503.1]
GT83 (1): PS049_13500 (ArnT) [WDB27411.1]
GT119 (2): PS049_01600 (FtsW) [WDB29696.1]; PS049_23625 (MrdB) [WDB29226.1]
GT120 (1): PS049_05265 (WzyE) [WDB30336.1]
GT121 (1): PS049_06230 (RfaL) [WDB30505.1]
GTnc (1): PS049_23950 (NrfB) [WDB29288.1]
CE8 (1): PS049_22820 [WDB29091.1]
CE9 (2): PS049_23390 (NagA) [WDB29190.1]; PS049_08680 (NagA) [WDB30960.1]
CE11 (1): PS049_01565 (LpxC) [WDB29689.1]
CBM34+GH13 (1): PS049_24560 (MalZ) [WDB29402.1]
CBM48+GH13 (2): PS049_07265 (GlgB) [WDB30696.1]; PS049_07270 (GlgX) [WDB30697.1]
CBM50 (3): PS049_16865 (MepM) [WDB28014.1]; PS049_10415 (ActS) [WDB31282.1]; PS049_11090 (NlpD) [WDB31650.1]